Organism: Phaseolus vulgaris. PlantSEED functional roles with their genes and reactions; genes were assigned by protein similarity to curated Arabidopsis enzymes.

ATP synthase beta chain (EC 3.6.3.14)
  genes: Phvul.007G034800.1
  ADP [inside] + Phosphate [inside] + 4 H+ [outside] <=> H2O [inside] + ATP [inside] + 3 H+ [inside]
ATP synthase delta' chain (EC 3.6.3.14)
  genes: Phvul.010G042900.1
  ADP [inside] + Phosphate [inside] + 4 H+ [outside] <=> H2O [inside] + ATP [inside] + 3 H+ [inside]
ATP synthase epsilon chain (EC 3.6.3.14)
  genes: Phvul.008G255900.1
  ADP [inside] + Phosphate [inside] + 4 H+ [outside] <=> H2O [inside] + ATP [inside] + 3 H+ [inside]
ATP synthase gamma chain (EC 3.6.3.14)
  genes: Phvul.009G191400.1
  ADP [inside] + Phosphate [inside] + 4 H+ [outside] <=> H2O [inside] + ATP [inside] + 3 H+ [inside]

PlantSEED subsystem: F0F1-type ATP synthase (mitochondrial).
Class: Energy; Nucleic acids